Organism: Iningainema tapete BLCC-T55. Proteins placed by automatic annotation (unreviewed entries).

Other members. Genes: shc (ICL16_01845, A0A8J7C5J2)

Pathway: hopanoid biosynthesis (secondary metabolite biosynthesis) in Iningainema tapete BLCC-T55.
